A KEGG organism pathway
Organism: Actinokineospora auranticolor (Prokaryotes > Bacteria > Actinomycetota > Actinokineospora)
Derived from the reference map by orthology, which does not show that the pathway is active here.
Only part of this genome's gene assignments is listed here.

Reactions
- Acetyl-[acyl-carrier protein] + Malonyl-[acyl-carrier protein] => Acetoacetyl-[acp]. Acetyl-[acyl-carrier protein] + Malonyl-[acyl-carrier protein] <=> Acetoacetyl-[acp] + CO2 + Acyl-carrier protein (R04355, EC 2.3.1.179). Catalysed by 3-oxoacyl-[acyl-carrier-protein] synthase II: V5P93_004531.
- Butyryl-[acp] + Malonyl-[acyl-carrier protein] => 3-Oxohexanoyl-[acp]. Butyryl-[acp] + Malonyl-[acyl-carrier protein] <=> 3-Oxohexanoyl-[acp] + CO2 + Acyl-carrier protein (R04952, EC 2.3.1.179). Catalysed by 3-oxoacyl-[acyl-carrier-protein] synthase II: V5P93_004531.
- Hexanoyl-[acp] + Malonyl-[acyl-carrier protein] => 3-Oxooctanoyl-[acp]. Hexanoyl-[acp] + Malonyl-[acyl-carrier protein] <=> 3-Oxooctanoyl-[acp] + CO2 + Acyl-carrier protein (R04957, EC 2.3.1.179). Catalysed by 3-oxoacyl-[acyl-carrier-protein] synthase II: V5P93_004531.
- Octanoyl-[acp] + Malonyl-[acyl-carrier protein] => 3-Oxodecanoyl-[acp]. Octanoyl-[acp] + Malonyl-[acyl-carrier protein] <=> 3-Oxodecanoyl-[acp] + CO2 + Acyl-carrier protein (R04960, EC 2.3.1.179). Catalysed by 3-oxoacyl-[acyl-carrier-protein] synthase II: V5P93_004531.
- Decanoyl-[acp] + Malonyl-[acyl-carrier protein] => 3-Oxododecanoyl-[acp]. Decanoyl-[acp] + Malonyl-[acyl-carrier protein] <=> 3-Oxododecanoyl-[acp] + CO2 + Acyl-carrier protein (R04963, EC 2.3.1.179). Catalysed by 3-oxoacyl-[acyl-carrier-protein] synthase II: V5P93_004531.
- Dodecanoyl-[acyl-carrier protein] + Malonyl-[acyl-carrier protein] => 3-Oxotetradecanoyl-[acp]. Dodecanoyl-[acyl-carrier protein] + Malonyl-[acyl-carrier protein] <=> 3-Oxotetradecanoyl-[acp] + CO2 + Acyl-carrier protein (R04726, EC 2.3.1.179). Catalysed by 3-oxoacyl-[acyl-carrier-protein] synthase II: V5P93_004531.
- Tetradecanoyl-[acp] + Malonyl-[acyl-carrier protein] => 3-Oxohexadecanoyl-[acp]. Tetradecanoyl-[acp] + Malonyl-[acyl-carrier protein] <=> 3-Oxohexadecanoyl-[acp] + CO2 + Acyl-carrier protein (R04968, EC 2.3.1.179). Catalysed by 3-oxoacyl-[acyl-carrier-protein] synthase II: V5P93_004531.
- Acetyl-CoA <=> Malonyl-CoA. ATP + Acetyl-CoA + HCO3- <=> ADP + Orthophosphate + Malonyl-CoA (R00742, EC 6.4.1.2). Catalysed by acetyl-CoA carboxylase, biotin carboxylase subunit: accC (V5P93_006300).
- Hexadecanoic acid => Palmitoyl-CoA. ATP + Hexadecanoic acid + CoA <=> AMP + Palmitoyl-CoA + Diphosphate (R01280, EC 6.2.1.3). Catalysed by long-chain-fatty-acid---CoA ligase: V5P93_006310.
- Acyl-[acyl-carrier protein] + Malonyl-[acyl-carrier protein] => 3-Oxoacyl-[acyl-carrier protein]. Acyl-[acyl-carrier protein] + Malonyl-[acyl-carrier protein] <=> 3-Oxoacyl-[acyl-carrier protein] + CO2 + Acyl-carrier protein (R02768, EC 2.3.1.179). Catalysed by 3-oxoacyl-[acyl-carrier-protein] synthase II: V5P93_004531.
- Hexadecanoyl-[acp] + Malonyl-[acyl-carrier protein] => 3-Oxostearoyl-[acp]. Hexadecanoyl-[acp] + Malonyl-[acyl-carrier protein] <=> 3-Oxostearoyl-[acp] + Acyl-carrier protein + CO2 (R07762, EC 2.3.1.179). Catalysed by 3-oxoacyl-[acyl-carrier-protein] synthase II: V5P93_004531.
- Long-chain fatty acid => Long-chain acyl-CoA. ATP + Long-chain fatty acid + CoA <=> AMP + Diphosphate + Long-chain acyl-CoA (R00390, EC 6.2.1.3). Catalysed by long-chain-fatty-acid---CoA ligase: V5P93_006310.

This pathway is Fatty acid biosynthesis - Actinokineospora auranticolor.
KEGG pathway aaur00061
Class: Metabolism > Lipid metabolism

Modules complete in this genome
- beta-Oxidation, acyl-CoA synthesis (M00086)
